L-lysine biosynthesis via DAP pathway in Celeribacter persicus

Class: Amino-acid biosynthesis. Proteins placed by automatic annotation (unreviewed entries).

Sub-pathway: (S)-tetrahydrodipicolinate from L-aspartate
Step 1 of 4: aspartate kinase (EC 2.7.2.4). Genes: C8N42_101276 (A0A2T5HW00)
  L-aspartate + ATP = 4-phospho-L-aspartate + ADP [RHEA:23776]
Step 2 of 4: aspartate-semialdehyde dehydrogenase (EC 1.2.1.11). Genes: asd (C8N42_103165, A0A2T5HTG7)
  L-aspartate 4-semialdehyde + phosphate + NADP(+) = 4-phospho-L-aspartate + NADPH + H(+) [RHEA:24284]
Step 3 of 4: 4-hydroxy-tetrahydrodipicolinate synthase (EC 4.3.3.7). Genes: dapA (C8N42_103110, A0A2T5HTB5)
  L-aspartate 4-semialdehyde + pyruvate = (2S,4S)-4-hydroxy-2,3,4,5-tetrahydrodipicolinate + H2O + H(+) [RHEA:34171]
Step 4 of 4: 4-hydroxy-tetrahydrodipicolinate reductase (EC 1.17.1.8). Genes: dapB (C8N42_110107, A0A2T5HF67)
  (S)-2,3,4,5-tetrahydrodipicolinate + NADP(+) + H2O = (2S,4S)-4-hydroxy-2,3,4,5-tetrahydrodipicolinate + NADPH + H(+) [RHEA:35331]
  (S)-2,3,4,5-tetrahydrodipicolinate + NAD(+) + H2O = (2S,4S)-4-hydroxy-2,3,4,5-tetrahydrodipicolinate + NADH + H(+) [RHEA:35323]

Sub-pathway: LL-2,6-diaminopimelate from (S)-tetrahydrodipicolinate (succinylase route)
Step 1 of 3: 2,3,4,5-tetrahydropyridine-2,6-dicarboxylate N-succinyltransferase (EC 2.3.1.117). Genes: dapD (C8N42_103253, A0A2T5HTS4)
  (S)-2,3,4,5-tetrahydrodipicolinate + succinyl-CoA + H2O = (S)-2-succinylamino-6-oxoheptanedioate + CoA [RHEA:17325]
Step 3 of 3: succinyl-diaminopimelate desuccinylase (EC 3.5.1.18). Genes: dapE (C8N42_103246, A0A2T5HTP2)
  N-succinyl-(2S,6S)-2,6-diaminopimelate + H2O = (2S,6S)-2,6-diaminopimelate + succinate [RHEA:22608]

Sub-pathway: DL-2,6-diaminopimelate from LL-2,6-diaminopimelate
Step 1 of 1: diaminopimelate epimerase (EC 5.1.1.7). Genes: dapF (C8N42_11033, A0A2T5HF00)
  (2S,6S)-2,6-diaminopimelate = meso-2,6-diaminopimelate [RHEA:15393]

Sub-pathway: L-lysine from DL-2,6-diaminopimelate
Step 1 of 1: diaminopimelate decarboxylase (EC 4.1.1.20). Genes: lysA (C8N42_105146, A0A2T5HPE6)
  meso-2,6-diaminopimelate + H(+) = L-lysine + CO2 [RHEA:15101]
